# Pectobacterium actinidiae GX-Pa1

Carbohydrate-active enzymes of this genome, by CAZy family (locus or protein name [GenBank protein]).
Taxonomy ID: 1507808
Lineage: cellular organisms; Bacteria; Pseudomonadati; Pseudomonadota; Gammaproteobacteria; Enterobacterales; Pectobacteriaceae; Pectobacterium
Glycoside Hydrolases (GH) in 56 proteins; GlycosylTransferases (GT) in 35 proteins; Polysaccharide Lyases (PL) in 18 proteins; Carbohydrate Esterases (CE) in 6 proteins; Carbohydrate-Binding Modules (CBM) in 11 proteins

GH1 (11): M9782_09320 [WEF13447.1]; M9782_14760 (AscB) [WEF10468.1]; M9782_09850 [WEF13544.1]; M9782_13145 [WEF10166.1]; M9782_19705 [WEF13871.1]; M9782_01850 [WEF12076.1]; M9782_01975 [WEF12100.1]; M9782_14520 [WEF10423.1]; M9782_05275 (AscB) [WEF12701.1]; M9782_09210 [WEF13425.1]; M9782_06350 [WEF12896.1]
GH2 (1): M9782_09365 [WEF13455.1]
GH3 (2): M9782_15025 (NagZ) [WEF10517.1]; M9782_10335 (BglX) [WEF13636.1]
GH4 (2): M9782_17645 [WEF10998.1]; M9782_14880 [WEF10490.1]
GH5+CBM3 (1): M9782_14230 [WEF10369.1]
GH8 (1): M9782_01670 (BcsZ) [WEF12042.1]
GH12 (1): M9782_10105 [WEF13591.1]
GH13 (2): M9782_14865 [WEF10487.1]; M9782_16405 (TreC) [WEF10767.1]
GH23 (4): M9782_10395 [WEF13647.1]; M9782_17800 (MltF) [WEF11028.1]; M9782_20735 (SltY) [WEF11544.1]; M9782_07040 (MltC) [WEF13028.1]
GH23+CBM50+CBM50 (1): M9782_18265 (MltD) [WEF11106.1]
GH24 (2): M9782_05490 [WEF12741.1]; M9782_13925 [WEF10313.1]
GH28 (4): M9782_08020 [WEF13205.1]; M9782_07530 [WEF13113.1]; M9782_19270 [WEF11273.1]; M9782_16940 [WEF10870.1]
GH32 (2): M9782_04110 [WEF12483.1]; M9782_19950 [WEF11399.1]
GH33 (1): M9782_20060 [WEF11418.1]
GH36 (1): M9782_05765 [WEF12790.1]
GH42 (2): M9782_17240 [WEF10923.1]; M9782_09975 [WEF13567.1]
GH43+CBM91 (1): M9782_20470 [WEF11493.1]
GH53 (1): M9782_17235 [WEF13839.1]
GH53+CBM13 (1): M9782_06320 [WEF12891.1]
GH73 (1): M9782_15585 (FlgJ) [WEF10623.1]
GH77 (1): M9782_00255 (MalQ) [WEF11779.1]
GH88 (1): M9782_00460 [WEF11820.1]
GH102 (1): M9782_07185 (MltA) [WEF13050.1]
GH103 (1): M9782_07495 (MltB) [WEF13107.1]
GH105 (2): M9782_19985 [WEF11405.1]; M9782_19295 [WEF11278.1]
GH108 (1): M9782_01250 [WEF11961.1]
GH186 (1): M9782_15200 [WEF13822.1]
GHnc (2): M9782_15940 [WEF10681.1]; M9782_15080 (MltG) [WEF10528.1]
GT1 (1): M9782_18485 [WEF11138.1]
GT2 (10): M9782_01660 (BcsA) [WEF12040.1]; M9782_02980 [WEF12283.1]; M9782_15470 [WEF10602.1]; M9782_15195 (MdoH) [WEF10550.1]; M9782_17070 (ArnC) [WEF10891.1]; M9782_02985 [WEF12284.1]; M9782_09160 [WEF13415.1]; M9782_15400 [WEF10588.1]; M9782_02965 [WEF12281.1]; M9782_02990 [WEF12285.1]
GT4 (2): M9782_09165 [WEF13416.1]; M9782_03005 [WEF12288.1]
GT5 (1): M9782_00335 (GlgA) [WEF11795.1]
GT8 (1): M9782_03000 (WaaO) [WEF12287.1]
GT9 (3): M9782_03010 (RfaQ) [WEF12289.1]; M9782_03025 (RfaF) [WEF12292.1]; M9782_03020 (RfaC) [WEF12291.1]
GT19 (1): M9782_07350 (LpxB) [WEF13081.1]
GT20 (1): M9782_12290 [WEF10006.1]
GT26 (1): M9782_00725 (RffM) [WEF11868.1]
GT28 (1): M9782_20315 (MurG) [WEF11463.1]
GT30 (1): M9782_02975 (WaaA) [WEF12282.1]
GT35 (2): M9782_00260 (MalP) [WEF11780.1]; M9782_00330 (GlgP) [WEF11794.1]
GT51 (3): M9782_00005 (MrcA) [WEF11729.1]; M9782_03860 (MtgA) [WEF12436.1]; M9782_18115 (MrcB) [WEF11080.1]
GT56 (1): M9782_00735 [WEF11870.1]
GT81 (1): M9782_12810 [WEF10103.1]
GT83 (1): M9782_17055 (ArnT) [WEF10888.1]
GT84+GH189+GH94 (1): M9782_16045 [WEF10701.1]
GT119 (2): M9782_08465 (MrdB) [WEF13288.1]; M9782_20320 (FtsW) [WEF11464.1]
GT121 (1): M9782_03015 [WEF12290.1]
PL1 (6): M9782_21640 [WEF11705.1]; M9782_09410 [WEF13462.1]; M9782_21635 [WEF11704.1]; M9782_16945 [WEF10871.1]; M9782_21630 [WEF11703.1]; M9782_21625 [WEF11702.1]
PL2 (2): M9782_13285 [WEF10191.1]; M9782_12065 [WEF09963.1]
PL3 (2): M9782_07525 [WEF13112.1]; M9782_13315 [WEF10197.1]
PL4 (1): M9782_06055 [WEF12846.1]
PL9 (2): M9782_02195 [WEF12143.1]; M9782_11405 [WEF09845.1]
PL11 (1): M9782_20165 [WEF13877.1]
PL22 (1): M9782_11940 [WEF09940.1]
PL26 (1): M9782_01130 [WEF11941.1]
PL35 (1): M9782_00430 [WEF11814.1]
PL38 (1): M9782_03865 [WEF12437.1]
CE4 (1): M9782_05940 (PuuE) [WEF12824.1]
CE8 (2): M9782_17770 [WEF13842.1]; M9782_02765 [WEF12247.1]
CE9 (1): M9782_08605 (NagA) [WEF13754.1]
CE11 (1): M9782_20285 (LpxC) [WEF13879.1]
CE12 (1): M9782_17765 [WEF11022.1]
CBM32 (1): M9782_05635 [WEF12769.1]
CBM48+GH13 (2): M9782_00350 (GlgB) [WEF11798.1]; M9782_00345 (GlgX) [WEF11797.1]
CBM50 (2): M9782_19145 (NlpD) [WEF11251.1]; M9782_11685 (MepM) [WEF09894.1]
CBM50+CBM50 (1): M9782_20915 (AmiB) [WEF11578.1]
CBM63 (1): M9782_12910 [WEF10123.1]